# Endozoicomonas montiporae CL-33

Carbohydrate-active enzymes of this genome, by CAZy family (locus or protein name [GenBank protein]).
Taxonomy ID: 570277
Lineage: cellular organisms; Bacteria; Pseudomonadati; Pseudomonadota; Gammaproteobacteria; Oceanospirillales; Endozoicomonadaceae; Endozoicomonas; Endozoicomonas montiporae
Glycoside Hydrolases (GH) in 38 proteins; GlycosylTransferases (GT) in 34 proteins; Carbohydrate Esterases (CE) in 2 proteins; Carbohydrate-Binding Modules (CBM) in 13 proteins

GH2 (1): EZMO1_4645 (LacZ) [AMO58550.1]
GH3 (4): EZMO1_2646 (NagZ) [AMO56709.1]; EZMO1_0683 (Bglx1) [AMO54921.1]; EZMO1_4772 (Bglx3) [AMO58673.1]; EZMO1_0848 (Bglx2) [AMO55066.1]
GH4 (1): EZMO1_3617 [AMO57596.1]
GH13 (2): EZMO1_0238 [AMO54503.1]; EZMO1_1125 [AMO55323.1]
GH13+CBM69 (1): EZMO1_0151 [AMO54421.1]
GH18 (1): EZMO1_2227 [AMO56329.1]
GH23 (2): EZMO1_3135 (MltC) [AMO57141.1]; EZMO1_3100 [AMO57116.1]
GH23+CBM50+CBM50+CBM50 (1): EZMO1_2592 (MlT) [AMO56664.1]
GH24 (2): EZMO1_4203 [AMO58127.1]; EZMO1_1475 [AMO55644.1]
GH33 (2): EZMO1_1737 (fragment) [AMO55886.1]; EZMO1_1736 (fragment) [AMO55885.1]
GH36 (1): EZMO1_4643 [AMO58548.1]
GH77 (2): EZMO1_1126 (Malq2) [AMO55324.1]; EZMO1_1115 (Malq1) [AMO55313.1]
GH85 (1): EZMO1_4380 (EndoA) [AMO58296.1]
GH94 (1): EZMO1_0853 [AMO55071.1]
GH103 (1): EZMO1_0930 (MltB) [AMO55145.1]
GH141+CBM47+CBM47 (1): EZMO1_0737 [AMO54966.1]
GH172 (1): EZMO1_0729 [AMO54960.1]
GH194 (2): EZMO1_0855 [AMO55073.1]; EZMO1_0685 (fragment) [AMO54922.1]
GHnc (4): EZMO1_3531 [AMO57514.1]; EZMO1_3323 [AMO57320.1]; EZMO1_2976 [AMO57011.1]; EZMO1_0931 (RlpA) [AMO55146.1]
GT2 (4): EZMO1_0463 [AMO54714.1]; EZMO1_4829 [AMO58725.1]; EZMO1_3372 [AMO57363.1]; EZMO1_3876 [AMO57818.1]
GT2+GT2 (1): EZMO1_4833 [AMO58729.1]
GT4 (11): EZMO1_0467 (WaaG) [AMO54718.1]; EZMO1_2778 [AMO56828.1]; EZMO1_1908 (fragment) [AMO56047.1]; EZMO1_2781 [AMO56831.1]; EZMO1_3875 [AMO57817.1]; EZMO1_2314 [AMO56413.1]; EZMO1_3868 [AMO57810.1]; EZMO1_3872 [AMO57814.1]; EZMO1_2777 [AMO56827.1]; EZMO1_1700 [AMO55849.1]; EZMO1_2310 [AMO56409.1]
GT5 (1): EZMO1_1141 (GlgA) [AMO55339.1]
GT9 (2): EZMO1_0469 (WaaF) [AMO54720.1]; EZMO1_0468 (WaaC) [AMO54719.1]
GT19 (1): EZMO1_2034 (LpxB) [AMO56155.1]
GT25 (1): EZMO1_0459 [AMO54710.1]
GT28 (1): EZMO1_3166 (MurG) [AMO57172.1]
GT30 (1): EZMO1_3997 (KdtA) [AMO57935.1]
GT32 (1): EZMO1_0460 [AMO54711.1]
GT35 (1): EZMO1_1136 (PygM) [AMO55334.1]
GT51 (2): EZMO1_3938 (MrcA) [AMO57879.1]; EZMO1_0557 (MrcB) [AMO54804.1]
GT73 (1): EZMO1_0456 [AMO54707.1]
GT81 (1): EZMO1_0235 (GpgS) [AMO54500.1]
GT107+GT107 (1): EZMO1_4818 (KpsC) [AMO58714.1]
GT119 (2): EZMO1_3167 (FtsW) [AMO57173.1]; EZMO1_0928 (RodA) [AMO55143.1]
GT121 (1): EZMO1_3870 [AMO57812.1]
GT140 (1): EZMO1_2783 [AMO56833.1]
CE9 (1): EZMO1_0280 (Naga1) [AMO54544.1]
CE11 (1): EZMO1_3160 (LpxC) [AMO57166.1]
CBM34+GH13 (1): EZMO1_0789 (MalZ) [AMO55014.1]
CBM48+GH13 (5): EZMO1_1137 (Glgb2) [AMO55335.1]; EZMO1_1143 (Glgx2) [AMO55341.1]; EZMO1_1138 (Glgx1) [AMO55336.1]; EZMO1_1142 (Glgb3) [AMO55340.1]; EZMO1_1134 (Glgb1) [AMO55332.1]
CBM50 (3): EZMO1_0492 (AmiB) [AMO54743.1]; EZMO1_2056 (NlpD) [AMO56175.1]; EZMO1_0018 [AMO54294.1]
CBM73+GH19 (1): EZMO1_1527 [AMO55693.1]